Photosystem I in Bacillus subtilis sub subtilis 168

Genome GCF_000009045.1 (Bacilli); 1 of 17 orthologous groups present.

- Ycf3, Photosystem I assembly protein Ycf3, contains TPR repeats (COG5713): BSU_37460 (NP_391626.1, 381 aa)
Not found in this genome: PsaA (COG5701), PsaB (COG5702), PsaC (COG5703), PsaD (COG5704), PsaE (COG5705), PsaF (COG5706), PsaI (COG5707), PsaJ (COG5708), PsaK (COG5709), PsaL (COG5710), PsaM (COG5711), Ycf4 (COG5712), Ycf37 (COG5714), Ycf33 (COG5715), LHCA5 (COG5743), PsaX (COG5745)
